Organism: Trichoderma virens Gv29-8. Proteins placed by automatic annotation (unreviewed entries).

Sub-pathway: dimethylallyl diphosphate from isopentenyl diphosphate
Step 1 of 1: isopentenyl-diphosphate Delta-isomerase (EC 5.3.3.2). Genes: TRIVIDRAFT_84157 (G9MT95)
  isopentenyl diphosphate = dimethylallyl diphosphate [RHEA:23284]

Pathway: dimethylallyl diphosphate biosynthesis (isoprenoid biosynthesis) in Trichoderma virens Gv29-8.
